Regulon: LOC107417614 targets
Species: Ziziphus jujuba
Database: PlantRegMap
Product: transcription factor TCP20
Method: promoter scan with the factor's binding motif, no further support

Genes with the motif in their promoter (1789):
LOC107410546, LOC107434923, LOC107412093, LOC107428606, LOC107408142, LOC107417150, LOC107421080, LOC107421807, LOC107428093, LOC107425095, LOC107419733, LOC107414454, LOC107414900, LOC107409706, LOC107430067, LOC107415010, LOC107430020, LOC107425253, LOC107431794, LOC107429413, LOC107404519, LOC107406144, LOC107426878, LOC107433064, LOC107418946,
LOC107432351, LOC107408515, LOC107422682, LOC107432326, LOC107432139, LOC107410124, LOC107435340, LOC107430409, LOC107423993, LOC107427782, LOC107422914, LOC107421346, LOC107414211, LOC107415747, LOC107419006, LOC107421228, LOC107404869, LOC107435184, LOC107406027, LOC107404212, LOC107431927, LOC107425938, LOC107423861, LOC107427519, LOC107405771,
LOC107430553, LOC107421480, LOC107429443, LOC107420275, LOC107420139, LOC107414241, LOC107414024, LOC107415587, LOC107413038, LOC107416576, LOC107403837, LOC107411064, LOC107428468, LOC107405905, LOC107420633, LOC107431374, LOC107404411, LOC107424509, LOC107407692, LOC107419490, LOC107403664, LOC107435951, LOC107418452, LOC107427081, LOC107408907,
LOC107403272, LOC107435378, LOC107412108, LOC107430121, LOC107416003, LOC107421456, LOC107434018, LOC107408754, LOC107432490, LOC107423822, LOC107422948, LOC107415012, LOC107425526, LOC107406829, LOC107419226, LOC107434588, LOC107430467, LOC107411833, LOC107411602, LOC107432159, LOC107416334, LOC107413317, LOC107432964, LOC107403635, LOC107415271,
LOC107431086, LOC107404270, LOC107423657, LOC107431111, LOC107412439, LOC107432700, LOC107416967, LOC107425892, LOC107406514, LOC107421380, LOC107417790, LOC107413999, LOC107423188, LOC107432329, LOC107407297, LOC107427060, LOC107434048, LOC107434843, LOC107422087, LOC107404258, LOC107405429, LOC107407182, LOC107413903, LOC107406864, LOC107422497,
LOC107421329, LOC107430124, LOC107427394, LOC107418067, LOC107414843, LOC107414264, LOC107407937, LOC107421644, LOC107421308, LOC107408767, LOC107407353, LOC107427498, LOC107413314, LOC107406812, LOC107417510, LOC107415394, LOC107433853, LOC107431898, LOC107430005, LOC107428006, LOC107424997, LOC107420715, LOC107421454, LOC107428487, LOC107405090,
LOC107415003, LOC107418229, LOC107430754, LOC107417458, LOC107433709, LOC107433009, LOC107425604, LOC107411233, LOC107406744, LOC107410143, LOC107407434, LOC107428113, LOC107413214, LOC107416337, LOC107422172, LOC107403418, LOC107430822, LOC107410839, LOC107409689, LOC107423969, LOC107419816, LOC107421475, LOC107413261, LOC107433982, LOC107403990,
LOC107424995, LOC107415611, TRNAV-CAC, LOC107432483, LOC107421664, LOC107422718, LOC107418376, LOC107427291, LOC107412471, LOC107407623, LOC107407714, LOC107409203, LOC107412718, LOC107435288, LOC107430002, LOC107424008, LOC107407509, LOC107435300, LOC107427962, LOC107412338, LOC107426905, LOC107407143, LOC107417734, LOC107434916, LOC107432467,
LOC107408026, LOC107428065, LOC107412522, LOC107408758, LOC107407604, LOC107408553, LOC107412251, LOC107434852, LOC107408880, LOC107417285, LOC107419974, LOC107425022, LOC107421160, LOC107428531, LOC107407158, LOC107428435, LOC107415966, LOC107412753, LOC107414888, LOC107418886, LOC107422710, LOC107407549, LOC107406652, LOC107430860, LOC107430765,
LOC107407982, LOC107410649, LOC107426910, LOC107423652, LOC107424599, LOC107434083, LOC107412417, LOC107433611, LOC107403436, LOC107416264, LOC107427337, LOC107426933, LOC107434732, LOC107419511, LOC107412645, LOC107407687, LOC107408415, LOC107435946, LOC107429792, LOC107415437, LOC107428219, LOC107414942, LOC107421488, LOC107420510, LOC107427303,
LOC107409260, LOC107422357, LOC107416140, LOC107423824, LOC107420789, LOC107428334, LOC107414180, LOC107435661, LOC107430439, LOC107428719, LOC107415683, LOC107413343, LOC107435182, LOC107420528, LOC107429024, LOC107419274, LOC107412379, LOC107435228, LOC107404038, LOC107417469, LOC107424752, LOC107425091, LOC107415403, LOC107403517, LOC107413395,
LOC107433658, LOC107414521, LOC107435669, LOC107411076, LOC107407827, LOC107419433, LOC107420152, LOC107428703, LOC107407244, LOC107411167, LOC107403559, LOC107420564, LOC107410499, LOC107408522, LOC107418038, LOC107427205, LOC107416079, LOC107427840, LOC107413834, LOC107404567, LOC107434802, TRNAY-GUA, LOC107409244, LOC107413786, LOC107431356,
LOC107426065, LOC107421525, LOC107405731, LOC107432435, LOC107424672, LOC107428970, LOC107409179, LOC107427734, LOC107433708, LOC107407271, LOC107428041, LOC107404029, LOC107418953, LOC107409543, LOC107427518, LOC107407489, LOC107417067, LOC107405110, LOC107403249, LOC107414048, LOC107415497, LOC107409209, LOC107429908, LOC107417155, LOC107419359,
LOC107407038, LOC107424506, LOC107434109, LOC107431196, LOC107434358, LOC107428985, LOC107430594, LOC107426770, LOC107410221, LOC107410422, LOC107422449, LOC107409403, LOC107411741, LOC107424960, LOC107434023, LOC107423626, LOC107421172, LOC107421071, LOC107404050, LOC107430585, LOC107414193, LOC107418487, LOC107429407, LOC107411061, LOC107424581,
LOC107426054, LOC107424073, LOC107410488, LOC107408528, LOC107422883, LOC107407433, LOC107422223, LOC107405940, LOC107424065, LOC107435080, LOC107409455, LOC107420844, LOC107427409, LOC107419992, LOC107407885, LOC107426919, LOC107418448, LOC107409175, LOC107419329, LOC107412206, LOC107432778, LOC107408458, LOC107433526, LOC107414045, LOC107408812,
LOC107422105, LOC107416297, LOC107411490, LOC107408573, LOC107403662, LOC107431892, LOC107432251, LOC107408044, LOC107430431, LOC107415680, LOC107406101, LOC107423392, LOC107432394, LOC107424888, LOC107430129, LOC107419225, LOC107424030, LOC107417851, LOC107420357, LOC107404490, LOC107412182, LOC107432897, LOC107435186, LOC107419777, LOC107408331,
LOC107404524, LOC107428507, LOC107409259, LOC107422797, LOC107406415, LOC107418071, LOC107404596, LOC107407528, LOC107419333, LOC107411562, LOC107416039, LOC107426278, LOC107435926, LOC107409593, LOC107418181, LOC107425415, LOC107413236, LOC107419082, LOC107417898, LOC107426685, LOC107410577, LOC107426423, LOC107431490, LOC107430358, LOC107433468,
LOC107412273, LOC107416302, LOC107416811, LOC107411495, LOC107427864, LOC107409788, LOC107427720, LOC107431239, LOC107428505, TRNAV-AAC, LOC107421241, LOC107420859, LOC107405431, LOC107432539, LOC107425865, LOC107408710, LOC107408922, LOC107428715, LOC107430786, LOC107431955, LOC107432669, LOC107429420, LOC107434072, LOC107421743, LOC107426778,
LOC107412336, LOC107424232, LOC107419378, LOC107423415, LOC107428711, LOC107420556, LOC107431866, LOC107416638, LOC107409204, LOC107405610, LOC107430004, LOC107431242, LOC107420126, LOC107407998, LOC107408233, LOC107412113, LOC107408225, LOC107410576, LOC107435712, LOC107432828, LOC107423872, LOC107435746, LOC107406351, LOC107413851, LOC107429766,
LOC107429878, TRNAC-GCA, LOC107415416, LOC107406348, LOC107407833, LOC107405252, LOC107432660, LOC107418366, LOC107430367, LOC107430477, LOC107415430, LOC107403563, LOC107407494, LOC107430128, LOC107430655, LOC107414658, LOC107417307, LOC107426579, LOC107423681, LOC107431889, LOC107411235, LOC107418379, LOC107410432, LOC107422142, LOC107410514,
LOC107416757, LOC107431797, LOC107409069, LOC107434886, LOC107411283, LOC107420358, LOC107409454, LOC107418486, LOC107421794, LOC107422263, LOC107407626, LOC107405810, LOC107430302, LOC107425803, LOC107406323, LOC107410592, LOC107404110, LOC107417109, LOC107419912, LOC107407439, LOC107430960, LOC107404400, LOC107426970, LOC107432766, LOC107406651,
LOC107418306, LOC107426713, LOC107431323, LOC107410981, LOC107424443, LOC107426113, LOC107421704, LOC107422714, LOC107406570, LOC107408910, LOC107414992, LOC107420166, LOC107421764, LOC107403303, LOC107409001, LOC107412780, LOC107427479, LOC107426969, LOC107424605, LOC107426551, LOC107433654, LOC107409150, LOC107406694, LOC107420755, LOC107408947,
LOC107417879, LOC107408400, LOC107434722, LOC107406584, LOC107415293, LOC107415807, LOC107417661, LOC107424967, LOC107414991, LOC107419757, LOC107418291, LOC107418868, LOC107418313, LOC107428111, LOC107429376, LOC107404957, LOC107422873, LOC107416961, LOC107428762, LOC107434118, LOC107411068, LOC107430876, LOC107424545, LOC107420518, LOC107415411,
LOC107403390, LOC107421829, LOC107428949, LOC107418697, LOC107420882, LOC107409991, LOC107409225, LOC107409646, LOC107411583, LOC107412301, LOC107412984, LOC107405061, LOC107426106, LOC107435644, LOC107413401, LOC107427806, LOC107416398, LOC107408885, LOC107430541, LOC107417528, LOC107432291, LOC107406752, LOC107428857, LOC107406661, LOC107420464,
LOC107424378, LOC107419850, LOC107412732, LOC107426841, LOC107408278, LOC107418791, LOC107407915, LOC107417203, LOC107404045, LOC107433155, LOC107412678, LOC107421537, LOC107408879, LOC107416231, LOC107430567, LOC107426351, LOC107407254, LOC107423482, LOC107415435, LOC107411177, LOC107427053, LOC107411943, LOC107418643, LOC107414503, LOC107432372,
LOC107415066, LOC107416841, LOC107410299, LOC107415018, LOC107407238, LOC107403412, LOC107413398, LOC107415199, LOC107410848, LOC107414871, LOC107434449, LOC107412321, LOC107432833, LOC107431951, LOC107411767, LOC107416440, LOC107434779, LOC107408924, LOC107405850, LOC107415495, LOC107431557, LOC107408545, LOC107421335, LOC107408143, LOC107429493,
LOC107431398, LOC107413847, LOC107414748, LOC107412034, LOC107406639, LOC107411818, LOC107429304, LOC107415450, LOC107435430, LOC107406786, LOC107434155, LOC107433163, LOC107428567, LOC107434438, LOC107420813, LOC107417560, LOC107413930, LOC107422138, LOC107413032, LOC107428315, LOC107408672, LOC107413279, LOC107412982, LOC107417364, LOC107418224,
LOC107404877, LOC107435543, LOC107407824, LOC107408413, LOC107422605, LOC107430566, LOC107424945, LOC107412124, LOC107433703, LOC107427818, LOC107403540, LOC107419968, LOC107419982, LOC107417186, LOC107432152, LOC107403320, LOC107409228, LOC107428712, LOC107418186, LOC107409631, LOC107415259, LOC107409400, LOC107409145, LOC107431471, LOC107433098,
LOC107420726, LOC107407455, LOC107418046, LOC107435869, LOC107428374, LOC107427163, LOC107427402, LOC107428241, LOC107422829, LOC107411208, LOC107417899, LOC107421095, LOC107405288, LOC107418943, LOC107413137, LOC107408022, LOC107408113, LOC107407771, LOC107411793, LOC107419431, LOC107418466, LOC107432924, LOC107404979, LOC107408579, LOC107432368,
LOC107427317, LOC107427686, LOC107416387, LOC107408485, LOC107412613, LOC107419891, LOC107421692, LOC107434654, LOC107432298, LOC107412201, LOC107421465, LOC107408045, LOC107422211, LOC107427582, LOC107431560, LOC107428588, LOC107424020, LOC107430348, LOC107403434, LOC107426291, LOC107434551, LOC107417151, LOC107430412, LOC107424743, LOC107414159,
LOC107408116, LOC107428239, LOC107408532, LOC107428504, LOC107414470, LOC107410711, LOC107420239, LOC107424375, LOC107427325, LOC107409234, LOC107426020, LOC107426673, LOC107418740, LOC107416870, LOC107423961, LOC107427265, LOC107432001, LOC107403774, LOC107429683, LOC107403865, LOC107412604, LOC107435412, LOC107408703, LOC107427981, LOC107404728,
LOC107420928, LOC107412549, LOC107426320, LOC107435713, LOC107425216, LOC107435419, LOC107412110, LOC107412222, LOC107434315, LOC107405622, LOC107423509, LOC107414688, LOC107419730, LOC107406070, LOC107429863, LOC107425656, LOC107410492, LOC107414861, LOC107406227, LOC107424087, LOC107412339, LOC107418304, LOC107423582, LOC107431532, LOC107427541,
LOC107418173, LOC107425441, LOC107427918, LOC107407778, LOC107429844, LOC107413110, LOC107413358, LOC107410501, LOC107406940, LOC107428968, LOC107407691, LOC107422847, LOC107403869, LOC107405732, LOC107407501, LOC107411282, LOC107411019, LOC107403381, LOC107421159, LOC107403407, LOC107408219, LOC107423514, LOC107433003, LOC107414551, LOC107406655,
LOC107408683, LOC107406100, LOC107423148, LOC107419923, LOC107409507, LOC107417421, LOC107410039, LOC107421127, LOC107419857, LOC107407972, LOC107407597, LOC107423315, LOC107435899, LOC107415547, LOC107430243, LOC107429449, LOC107422090, LOC107420159, LOC107404627, LOC107409123, LOC107407796, TRNAS-AGA, LOC107417086, LOC107418942, LOC107420778,
LOC107419917, LOC107403798, LOC107434231, LOC107426085, LOC107433788, LOC107428066, LOC107416030, LOC107428007, LOC107418446, LOC107411446, LOC107417825, LOC107408069, LOC107435965, LOC107430187, LOC107404206, LOC107410486, LOC107411296, LOC107406302, LOC107433657, LOC107408366, LOC107419487, LOC107408514, LOC107412561, LOC107423173, LOC107414762,
LOC107414034, LOC107406925, LOC107406915, LOC107429695, LOC107428519, LOC107421506, LOC107427473, LOC107414917, LOC107434473, LOC107431163, LOC107408027, LOC107421144, LOC107419620, LOC107415179, LOC107414133, LOC107422498, LOC107423942, LOC107407986, LOC107405093, LOC107429079, LOC107407426, LOC107427215, LOC107416541, LOC107420311, LOC107434137,
LOC107407943, LOC107425401, LOC107408153, LOC107407321, LOC107417201, LOC107413046, LOC107428354, LOC107412514, LOC107425442, LOC107423791, LOC107407345, LOC107405184, LOC107405689, LOC107417465, LOC107426986, LOC107434728, LOC107435417, LOC107405469, LOC107407812, LOC107430763, LOC107415764, LOC107419500, LOC107411060, LOC107424066, LOC107417134,
LOC107415668, LOC107428068, LOC107435270, LOC107415779, LOC107403767, LOC107419851, LOC107415360, LOC107420277, LOC107408877, LOC107403991, LOC107425609, LOC107424119, LOC107429595, LOC107430741, LOC107426239, LOC107407591, LOC107407736, LOC107426333, LOC107428125, LOC107428969, LOC107411168, LOC107408060, LOC107428471, LOC107407842, LOC107424669,
LOC107420961, LOC107425377, LOC107403868, LOC107435659, LOC107410832, LOC107431537, LOC107427137, LOC107433273, LOC107416726, LOC107427793, LOC107427868, LOC107419955, LOC107424344, LOC107413361, TRNAG-UCC, LOC107407259, LOC107414950, LOC107424582, LOC107433595, LOC107405256, LOC107412330, LOC107421180, LOC107432208, LOC107406809, LOC107419867,
LOC107435954, LOC107414106, LOC107427051, LOC107418823, LOC107435847, LOC107407037, LOC107423828, LOC107425451, LOC107414020, LOC107410323, LOC107432802, LOC107407983, LOC107407914, LOC107407209, LOC107415679, LOC107404887, LOC107415943, LOC107435611, LOC107421369, LOC107429319, LOC107413852, LOC107423789, LOC107421455, LOC107423573, LOC107415380,
LOC107415319, LOC107426848, LOC107404402, LOC107420616, LOC107406624, LOC107430558, LOC107418884, LOC107420520, LOC107420057, LOC107406133, LOC107407860, LOC107419788, LOC107434146, LOC107430882, LOC107404695, LOC107416139, LOC107420284, LOC107423921, LOC107414174, LOC107419965, LOC107407086, LOC107412615, LOC107410683, LOC107422778, LOC107433689,
LOC107403855, LOC107408016, LOC107406993, LOC107434189, LOC107411614, LOC107408068, LOC107432776, LOC107407275, LOC107415122, LOC107423611, LOC107405876, LOC107420432, LOC107411925, LOC107427284, LOC107432048, LOC107423624, LOC107408766, LOC107406673, LOC107414589, LOC107428983, LOC107416249, LOC107427624, LOC107416797, LOC107407500, LOC107411426,
LOC107421600, LOC107433706, LOC107425149, LOC107417472, LOC107424740, LOC107430272, LOC107411488, LOC107409222, LOC107423466, LOC107423769, LOC107419614, LOC107418096, LOC107421440, LOC107408162, LOC107407526, LOC107406079, LOC107432861, LOC107419377, LOC107418801, LOC107414824, LOC107406347, LOC107428526, LOC107424573, LOC107426809, LOC107403813,
LOC107425170, LOC107425267, LOC107433867, LOC107408305, LOC107426928, LOC107408064, LOC107427061, LOC107411834, LOC107403964, LOC107433272, LOC107431510, LOC107403549, LOC107429919, LOC107434719, LOC107419858, LOC107415124, LOC107425159, LOC107406843, LOC107418433, LOC107429778, LOC107408135, LOC107408020, LOC107416012, LOC107420102, LOC107412862,
LOC107406648, LOC107409508, LOC107433911, LOC107415691, LOC107427987, LOC107431734, LOC107424440, LOC107419941, LOC107414234, LOC107413195, LOC107426375, LOC107405834, LOC107417437, LOC107417190, LOC107412165, LOC107432459, LOC107409167, LOC107406216, LOC107425233, LOC107410782, LOC107414590, LOC107418580, LOC107430831, LOC107409460, LOC107423199,
LOC107429473, LOC107425825, LOC107431895, LOC107409020, LOC107407929, LOC107431393, LOC107415693, LOC107425145, LOC107414542, LOC107407680, LOC107411963, LOC107420675, LOC107410706, LOC107420637, LOC107423784, LOC107433540, LOC107423010, LOC107433346, LOC107419775, LOC107408845, LOC107404319, LOC107405577, TRNAN-GUU, LOC107414292, LOC107419994,
LOC107424889, LOC107434177, LOC107422533, LOC107418827, LOC107434956, LOC107407851, LOC107424927, LOC107407288, LOC107425846, LOC107430746, LOC107408383, LOC107405809, LOC107435482, LOC107412039, LOC107415349, LOC107434008, LOC107412111, LOC107407728, LOC107412323, LOC107414715, LOC107435213, LOC107407149, LOC107423410, LOC107404512, LOC107432743,
LOC107433668, LOC107407690, LOC107414306, LOC107414381, LOC107423108, LOC107433688, LOC107409607, LOC107423359, LOC107423181, LOC107426584, LOC107406153, LOC107425088, LOC107422832, LOC107421161, LOC107407395, LOC107405715, LOC107430068, LOC107417542, LOC107427381, LOC107420810, LOC107403360, LOC107428515, LOC107431882, LOC107429490, LOC107408757,
LOC107420274, LOC107408648, LOC107429067, LOC107413136, LOC107411386, LOC107421367, LOC107429575, LOC107408844, LOC107429312, LOC107408568, LOC107409647, LOC107431725, LOC107428278, LOC107409082, LOC107424334, LOC107431867, LOC107423516, LOC107404504, LOC107408137, LOC107416394, LOC107408204, LOC107409251, LOC107406222, LOC107422448, LOC107403968,
LOC107419332, LOC107405751, LOC107413516, LOC107423402, LOC107407348, LOC107422088, LOC107414754, LOC107414890, LOC107406284, LOC107420422, LOC107432422, LOC107407715, LOC107413096, LOC107415460, LOC107419014, LOC107411043, LOC107424586, LOC107429323, LOC107430805, LOC107434996, LOC107413322, LOC107418699, LOC107408460, LOC107424950, LOC107403904,
LOC107408986, LOC107412370, LOC107432527, LOC107425430, LOC107409956, LOC107407965, LOC107418233, LOC107424534, LOC107422962, LOC107411668, LOC107428272, LOC107432719, LOC107406270, LOC107406757, LOC107422748, LOC107418910, LOC107428542, LOC107433301, LOC107414818, LOC107408650, LOC107411496, LOC107425036, LOC107434636, LOC107404844, LOC107421701,
LOC107422103, LOC107424290, LOC107430241, LOC107405969, LOC107430957, LOC107430210, LOC107408264, LOC107411277, LOC107429288, LOC107416882, LOC107410004, LOC107420555, LOC107403384, LOC107408899, LOC107431357, LOC107407431, LOC107404760, LOC107419930, LOC107423224, LOC107406850, LOC107430696, LOC107433079, LOC107430248, LOC107424340, LOC107417144,
LOC107420896, LOC107424014, LOC107414518, LOC107412579, LOC107429660, LOC107435849, LOC107403537, LOC107417070, LOC107424285, LOC107429266, LOC107404186, LOC107408867, LOC107423386, LOC107429330, LOC107411455, LOC107427589, LOC107409616, LOC107411957, LOC107425443, LOC107433131, LOC107407682, LOC107426133, LOC107413186, LOC107435484, LOC107412302,
LOC107412973, LOC107412490, LOC107426024, LOC107406798, LOC107414812, LOC107408155, LOC107429895, LOC107424121, LOC107413379, LOC107412459, LOC107418496, LOC107418006, LOC107409009, LOC107408055, LOC107418841, LOC107426593, LOC107407317, LOC107407127, LOC107409273, LOC107410235, LOC107431943, LOC107410542, LOC107429955, LOC107405435, LOC107404132,
LOC107411596, LOC107403920, LOC107430857, LOC107408970, LOC107410324, LOC107423596, LOC107435608, LOC107403347, LOC107430666, LOC107408085, LOC107434871, LOC107431527, LOC107430441, LOC107407478, LOC107414504, LOC107415912, LOC107415773, LOC107420705, LOC107431933, LOC107424292, LOC107433174, LOC107407710, LOC107417382, LOC107433896, LOC107428457,
LOC107404146, LOC107423889, LOC107430202, LOC107421744, LOC107408049, LOC107421570, LOC107414319, LOC107406657, LOC107405010, LOC107431530, LOC107425086, LOC107424352, LOC107410675, LOC107405390, LOC107409185, LOC107414858, LOC107430685, LOC107419154, LOC107412180, LOC107423372, LOC107416304, LOC107406105, LOC107424604, LOC107425904, LOC107424054,
LOC107428472, LOC107407968, LOC107414798, LOC107411714, LOC107430126, LOC107410958, LOC107416113, LOC107416593, LOC107431592, LOC107419618, LOC107408218, LOC107403812, LOC107413850, LOC107431244, LOC107430801, LOC107428948, LOC107428959, LOC107429293, LOC107434659, LOC107406201, LOC107415347, LOC107426420, LOC107417587, LOC107403314, LOC107412214,
LOC107429059, LOC107434387, LOC107418266, LOC107407185, LOC107410580, LOC107405578, LOC107420433, LOC107432055, LOC107426959, LOC107416035, LOC107416069, LOC107425798, LOC107417859, LOC107407045, LOC107404996, LOC107432505, LOC107427885, LOC107426223, LOC107435415, LOC107434993, LOC107425278, LOC107432065, LOC107411546, LOC107409027, LOC107435525,
LOC107427167, LOC107413388, LOC107422206, LOC107428067, LOC107409360, LOC107432297, LOC107431571, LOC107404556, LOC107423009, LOC107414674, LOC107415238, LOC107410932, LOC107418873, LOC107429440, LOC107428545, LOC107411257, LOC107427517, LOC107431424, LOC107424538, LOC107412500, LOC107419828, LOC107418230, LOC107414802, LOC107426205, LOC107427171,
LOC107422667, LOC107416263, LOC107435702, LOC107428589, LOC107433599, LOC107412587, LOC107403795, LOC107405586, LOC107420138, LOC107404204, LOC107429456, LOC107434997, LOC107416138, LOC107412634, LOC107431262, LOC107430827, LOC107430578, LOC107432252, LOC107405139, LOC107432130, LOC107404477, LOC107426297, LOC107421782, LOC107421901, LOC107410448,
LOC107412469, LOC107428848, LOC107425318, LOC107425261, LOC107411207, LOC107406253, LOC107405115, LOC107417613, LOC107405237, LOC107408031, LOC107408689, LOC107428838, LOC107417826, LOC107427104, LOC107435089, LOC107430216, LOC107431619, LOC107422392, LOC107403811, LOC107425063, LOC107403720, LOC107414955, LOC107426197, LOC107407932, LOC107435844,
LOC107408850, LOC107430630, LOC107408933, LOC107408395, LOC107424547, LOC107414998, LOC107422171, LOC107435197, LOC107420330, LOC107403710, LOC107423953, LOC107427795, LOC107435554, LOC107407068, LOC107435435, LOC107407331, LOC107424096, LOC107423591, LOC107414765, LOC107408101, LOC107421425, LOC107409166, LOC107423171, LOC107435386, LOC107404826,
LOC107420435, LOC107425187, LOC107424050, LOC107431950, LOC107413409, LOC107426843, LOC107426505, LOC107413400, LOC107433617, LOC107406659, LOC107428663, LOC107411109, LOC107426615, LOC107409354, LOC107414550, LOC107422062, LOC107412048, LOC107410455, LOC107422548, LOC107421718, LOC107426629, LOC107432824, LOC107419758, LOC107427566, LOC107407816,
LOC107406356, LOC107428796, LOC107426814, LOC107417634, LOC107427338, LOC107420301, LOC107408039, LOC107433648, LOC107425975, LOC107416076, LOC107417342, LOC107429033, LOC107411470, LOC107404128, LOC107431240, LOC107416360, LOC107423467, LOC107410320, LOC107406403, LOC107407799, LOC107412107, LOC107430963, LOC107413508, LOC107406321, LOC107423556,
LOC107434859, LOC107404103, LOC107429143, LOC107408699, LOC107408769, LOC107406747, LOC107428353, LOC107409205, LOC107421215, LOC107416300, LOC107420746, LOC107433115, LOC107413083, LOC107414744, LOC107414968, LOC107407806, LOC107420886, LOC107408105, LOC107415038, LOC107422849, LOC107407414, LOC107421075, LOC107415266, LOC107428460, LOC107424049,
LOC107410321, LOC107435207, LOC107406839, LOC107408220, LOC107424130, LOC107409035, LOC107423951, LOC107429775, LOC107406430, LOC107414822, LOC107407436, LOC107421031, LOC107416041, LOC107432083, LOC107403545, LOC107426103, LOC107416907, LOC107413225, LOC107420258, LOC107407479, LOC107407324, LOC107427480, LOC107426303, LOC107417868, LOC107420257,
LOC107434012, LOC107404675, LOC107427540, LOC107424668, LOC107417448, LOC107416699, LOC107422350, LOC107434484, LOC107412334, LOC107420162, LOC107407808, LOC107425647, LOC107408261, LOC107411027, LOC107408661, LOC107418016, LOC107434251, LOC107411508, LOC107413662, LOC107420791, LOC107408908, TRNAR-UCU, LOC107431167, LOC107408025, LOC107415822,
LOC107430393, LOC107426835, LOC107430024, LOC107430516, LOC107423860, LOC107435897, LOC107420714, LOC107419964, LOC107421698, LOC107419903, LOC107413327, LOC107417665, LOC107432226, LOC107407485, LOC107417435, LOC107420215, LOC107406418, LOC107411156, LOC107432943, LOC107421707, LOC107417231, LOC107428497, LOC107422356, LOC107433734, LOC107421898,
LOC107425971, LOC107421700, LOC107408145, LOC107405807, LOC107417142, LOC107423015, LOC107434781, LOC107433857, LOC107417811, LOC107427112, LOC107421668, LOC107425504, LOC107435331, LOC107411035, LOC107415944, LOC107426585, LOC107426706, LOC107431362, LOC107435732, LOC107415005, LOC107417913, LOC107418288, LOC107414315, LOC107425121, LOC107412627,
LOC107415423, LOC107423162, LOC107412891, LOC107418506, LOC107406333, LOC107410430, LOC107408625, LOC107435043, LOC107429752, LOC107404744, LOC107419138, LOC107420713, LOC107408420, LOC107415193, LOC107418534, LOC107425998, LOC107421222, LOC107430787, LOC107422958, LOC107418138, LOC107421670, LOC107403463, LOC107424877, LOC107408580, LOC107427561,
LOC107408655, LOC107405590, LOC107434182, LOC107427401, LOC107421714, LOC107417167, LOC107426274, LOC107428172, LOC107405534, LOC107413494, LOC107429881, LOC107405454, LOC107406537, LOC107418375, LOC107404860, LOC107407484, LOC107418357, LOC107429748, LOC107432369, LOC107426426, LOC107423023, LOC107422054, LOC107409182, LOC107417777, LOC107431799,
LOC107422663, LOC107424516, LOC107415047, LOC107428629, LOC107411727, LOC107421050, LOC107416274, LOC107431782, LOC107428571, LOC107408200, LOC107433584, LOC107427614, LOC107423414, LOC107415250
